A KEGG organism pathway
Organism: Anaplasma ovis (Prokaryotes > Bacteria > Alphaproteobacteria > Anaplasma)
Genes are placed on KEGG's reference pathway by orthology. The organism may not use every step.

Reaction sequence 1 (genes listed for only part of it):
1) Tetrahydrofolate <=> 5,10-Methylenetetrahydrofolate. 5,10-Methylenetetrahydrofolate + Glycine + H2O <=> Tetrahydrofolate + L-Serine (R00945, EC 2.1.2.1). Catalysed by glycine hydroxymethyltransferase: glyA (AOV_00430).
2) 5,10-Methylenetetrahydrofolate <=> 5,10-Methenyltetrahydrofolate. 5,10-Methylenetetrahydrofolate + NADP+ <=> 5,10-Methenyltetrahydrofolate + NADPH (R01220, EC 1.5.1.5). Catalysed by methylenetetrahydrofolate dehydrogenase (NADP+) / methenyltetrahydrofolate cyclohydrolase: AOV_00490.
3) 5,10-Methenyltetrahydrofolate <=> 10-Formyltetrahydrofolate. 5,10-Methenyltetrahydrofolate + H2O <=> 10-Formyltetrahydrofolate + H+ (R01655, EC 3.5.4.9). Catalysed by methylenetetrahydrofolate dehydrogenase (NADP+) / methenyltetrahydrofolate cyclohydrolase: AOV_00490.
4) 10-Formyltetrahydrofolate <=> Tetrahydrofolate. Reaction R00943. No gene is listed for this step.

Further reactions:
* L-Methionine => S-Adenosyl-L-methionine. Orthophosphate + Diphosphate + S-Adenosyl-L-methionine <=> ATP + L-Methionine + H2O (R00177, EC 2.5.1.6). Catalysed by S-adenosylmethionine synthetase: AOV_04730.
* 5,10-Methylenetetrahydrofolate <=> Tetrahydrofolate. 5,10-Methylenetetrahydrofolate + dUMP + NADPH + H+ <=> Tetrahydrofolate + dTMP + NADP+ (R06613, EC 2.1.1.148). Catalysed by thymidylate synthase (FAD): AOV_00455.
* Folinic acid => 5,10-Methenyltetrahydrofolate. ATP + Folinic acid + H+ <=> ADP + Orthophosphate + 5,10-Methenyltetrahydrofolate (R02301, EC 6.3.3.2). Catalysed by 5-formyltetrahydrofolate cyclo-ligase: AOV_02140.
* 5,10-Methenyltetrahydrofolate => Tetrahydrofolate. 5'-Phosphoribosylglycinamide + 5,10-Methenyltetrahydrofolate + H2O <=> 5'-Phosphoribosyl-N-formylglycinamide + Tetrahydrofolate (R04326, EC 2.1.2.2). Catalysed by phosphoribosylglycinamide formyltransferase 1: purN (AOV_02435), AOV_03530.
* 10-Formyltetrahydrofolate <=> Tetrahydrofolate. 10-Formyltetrahydrofolate + 5'-Phosphoribosylglycinamide <=> Tetrahydrofolate + 5'-Phosphoribosyl-N-formylglycinamide (R04325, EC 2.1.2.2). Catalysed by phosphoribosylglycinamide formyltransferase 1: purN, AOV_03530.
* 10-Formyltetrahydrofolate <=> Tetrahydrofolate. 10-Formyltetrahydrofolate + 1-(5'-Phosphoribosyl)-5-amino-4-imidazolecarboxamide <=> Tetrahydrofolate + 1-(5'-Phosphoribosyl)-5-formamido-4-imidazolecarboxamide (R04560, EC 2.1.2.3). Catalysed by phosphoribosylaminoimidazolecarboxamide formyltransferase / IMP cyclohydrolase: purH (AOV_04120).

Other genes on the map:
* gor (AOV_00610): dihydrolipoyl dehydrogenase [K00382; EC 1.8.1.4]
* AOV_02845: dihydrolipoyl dehydrogenase [K00382; EC 1.8.1.4]

The pathway described above: One carbon pool by folate - Anaplasma ovis
KEGG pathway aoh00670
Class: Metabolism > Metabolism of cofactors and vitamins
